Thiamine diphosphate biosynthesis in Candidatus Termititenax persephonae

Class: Cofactor biosynthesis. Proteins placed by automatic annotation (unreviewed entries).

Sub-pathway: thiamine phosphate from 4-amino-2-methyl-5-diphosphomethylpyrimidine and 4-methyl-5-(2-phosphoethyl)-thiazole
Step 1 of 1: thiamine phosphate synthase (EC 2.5.1.3). Genes: thiE (NO2_0661, A0A388TH88)
  4-methyl-5-(2-phosphooxyethyl)-thiazole + 4-amino-2-methyl-5-(diphosphooxymethyl)pyrimidine + H(+) = thiamine phosphate + diphosphate [RHEA:22328]
  2-(2-carboxy-4-methylthiazol-5-yl)ethyl phosphate + 4-amino-2-methyl-5-(diphosphooxymethyl)pyrimidine + 2 H(+) = thiamine phosphate + CO2 + diphosphate [RHEA:47848]
  2-[(2R,5Z)-2-carboxy-4-methylthiazol-5(2H)-ylidene]ethyl phosphate + 4-amino-2-methyl-5-(diphosphooxymethyl)pyrimidine + 2 H(+) = thiamine phosphate + CO2 + diphosphate [RHEA:47844]

Not placed at a step:
Member: thiazole synthase (EC 2.8.1.10). Genes: thiG (NO2_0660, A0A388TG42)
  [ThiS sulfur-carrier protein]-C-terminal-Gly-aminoethanethioate + 2-iminoacetate + 1-deoxy-D-xylulose 5-phosphate = [ThiS sulfur-carrier protein]-C-terminal Gly-Gly + 2-[(2R,5Z)-2-carboxy-4-methylthiazol-5(2H)-ylidene]ethyl phosphate + 2 H2O + H(+) [RHEA:26297]
